# Ubiquinone and other terpenoid-quinone biosynthesis - Paraburkholderia sp. SOS3
KEGG pathway para00130
Organism: Paraburkholderia sp. SOS3 (Prokaryotes > Bacteria > Betaproteobacteria > Paraburkholderia)
The steps and any description are KEGG's general ones. This genome's genes are matched to them by orthology.
Only part of this genome's gene assignments is listed here.
Class: Metabolism > Metabolism of cofactors and vitamins

Ubiquinone (UQ), also called coenzyme Q, and plastoquinone (PQ) are electron carriers in oxidative phosphorylation and photosynthesis, respectively. The quinoid nucleus of ubiquinone is derived from the shikimate pathway; 4-hydroxybenzoate is directly formed from chorismate in bacteria, while it can be formed from either chorismate or tyrosine in yeast. The following biosynthesis of terpenoid moiety involves reactions of prenylation, decarboxylation, and three hydroxylations alternating with three methylations. The order of these reactions are somewhat different between bacteria and yeast. Phylloquinone (vitamin K1), menaquinone (vitamin K2), and tocopherol (vitamin E) are fat-soluble vitamins. Phylloquinone is a compound present in all photosynthetic plants serving as a cofactor for photosystem I-mediated electron transport. Menaquinone is an obligatory component of the electron-transfer pathway in bacteria.

Ubiquinone biosynthesis, prokaryotes, chorismate (+ polyprenyl-PP) => ubiquinol (module M00117, complete in this genome):
(1) Chorismate <=> 4-Hydroxybenzoate. 4-Hydroxybenzoate + Pyruvate <=> Chorismate (R01302, EC 4.1.3.40). Catalysed by chorismate lyase: BTO02_08170.
(2) 4-Hydroxybenzoate + all-trans-Polyprenyl diphosphate => 4-Hydroxy-3-polyprenylbenzoate. all-trans-Polyprenyl diphosphate + 4-Hydroxybenzoate <=> 4-Hydroxy-3-polyprenylbenzoate + Diphosphate (R05000, EC 2.5.1.39). Catalysed by 4-hydroxybenzoate polyprenyltransferase: BTO02_17570.
(3) 4-Hydroxy-3-polyprenylbenzoate => 2-Polyprenylphenol. 2-Polyprenylphenol + CO2 <=> 4-Hydroxy-3-polyprenylbenzoate (R04985, EC 4.1.1.98). Catalysed by 4-hydroxy-3-polyprenylbenzoate decarboxylase: BTO02_04295; flavin prenyltransferase: BTO02_04565, BTO02_18600, BTO02_21025, BTO02_23390, BTO02_30400.
(4) 2-Polyprenylphenol => 2-Polyprenyl-6-hydroxyphenol. 2-Polyprenylphenol + NADPH + H+ + Oxygen <=> 2-Polyprenyl-6-hydroxyphenol + NADP+ + H2O (R08768, EC 1.14.13.240). Catalysed by 2-polyprenylphenol 6-hydroxylase: BTO02_18510.
(5) 2-Polyprenyl-6-hydroxyphenol => 2-Polyprenyl-6-methoxyphenol. 2-Polyprenyl-6-hydroxyphenol + S-Adenosyl-L-methionine <=> 2-Polyprenyl-6-methoxyphenol + S-Adenosyl-L-homocysteine (R08769, EC 2.1.1.222). Catalysed by 2-polyprenyl-6-hydroxyphenyl methylase / 3-demethylubiquinone-9 3-methyltransferase: BTO02_15730.
(6) 2-Polyprenyl-6-methoxyphenol => 2-Methoxy-6-all-trans-polyprenyl-1,4-benzoquinol. 2-Polyprenyl-6-methoxyphenol + Oxygen <=> 2-Methoxy-6-all-trans-polyprenyl-1,4-benzoquinol + H2O (R12658, EC 1.14.13.-). Catalysed by 2-octaprenyl-6-methoxyphenol hydroxylase: BTO02_17700.
(7) 2-Methoxy-6-all-trans-polyprenyl-1,4-benzoquinol => 5-Methoxy-2-methyl-3-(all-trans-polyprenyl)benzene-1,4-diol. S-Adenosyl-L-methionine + 2-Methoxy-6-all-trans-polyprenyl-1,4-benzoquinol <=> S-Adenosyl-L-homocysteine + 5-Methoxy-2-methyl-3-(all-trans-polyprenyl)benzene-1,4-diol (R09737, EC 2.1.1.201). Catalysed by demethylmenaquinone methyltransferase / 2-methoxy-6-polyprenyl-1,4-benzoquinol methylase: BTO02_02980.
(8) 5-Methoxy-2-methyl-3-(all-trans-polyprenyl)benzene-1,4-diol => 3-Demethylubiquinol. 5-Methoxy-2-methyl-3-(all-trans-polyprenyl)benzene-1,4-diol + Reduced acceptor + Oxygen <=> 3-Demethylubiquinol + Acceptor + H2O (R12067, EC 1.14.99.60). Catalysed by 3-demethoxyubiquinol 3-hydroxylase: BTO02_18375.
(9) 3-Demethylubiquinol => Ubiquinol. S-Adenosyl-L-methionine + 3-Demethylubiquinol <=> S-Adenosyl-L-homocysteine + Ubiquinol (R12657, EC 2.1.1.64). Catalysed by 2-polyprenyl-6-hydroxyphenyl methylase / 3-demethylubiquinone-9 3-methyltransferase: BTO02_15730.

Further reactions:
  Isochorismate => 2-Succinyl-5-enolpyruvyl-6-hydroxy-3-cyclohexene-1-carboxylate. Isochorismate + 2-Oxoglutarate <=> 2-Succinyl-5-enolpyruvyl-6-hydroxy-3-cyclohexene-1-carboxylate + CO2 (R08165, EC 2.2.1.9). Catalysed by 2-succinyl-5-enolpyruvyl-6-hydroxy-3-cyclohexene-1-carboxylate synthase: BTO02_22740.
  Demethylmenaquinol => Menaquinol. Demethylmenaquinol + S-Adenosyl-L-methionine <=> Menaquinol + S-Adenosyl-L-homocysteine (R09736, EC 2.1.1.163). Catalysed by demethylmenaquinone methyltransferase / 2-methoxy-6-polyprenyl-1,4-benzoquinol methylase: BTO02_02980.
  Phylloquinone => Phylloquinol. Phylloquinone + NADH + H+ <=> Phylloquinol + NAD+ (R03816, EC 1.6.5.2). Catalysed by NAD(P)H dehydrogenase (quinone): BTO02_06395; NAD(P)H dehydrogenase (quinone): BTO02_08370.
  Links 2-Polyprenyl-3-methyl-6-methoxy-1,4-benzoquinone and 2-Polyprenyl-3-methyl-5-hydroxy-6-methoxy-1,4-benzoquinone. 2-Polyprenyl-3-methyl-6-methoxy-1,4-benzoquinone + Reduced acceptor + Oxygen <=> 2-Polyprenyl-3-methyl-5-hydroxy-6-methoxy-1,4-benzoquinone + Acceptor + H2O (R08775, EC 1.14.13.-). Catalysed by 3-demethoxyubiquinol 3-hydroxylase: BTO02_18375.
  Menaquinone => Menaquinol. Menaquinone + H+ + NADH <=> Menaquinol + NAD+ (R02964, EC 1.6.5.2). Catalysed by NAD(P)H dehydrogenase (quinone): BTO02_06395; NAD(P)H dehydrogenase (quinone): BTO02_08370.
  3-(4-Hydroxyphenyl)pyruvate => Homogentisate. 3-(4-Hydroxyphenyl)pyruvate + Oxygen <=> Homogentisate + CO2 (R02521, EC 1.13.11.27). Catalysed by 4-hydroxyphenylpyruvate dioxygenase: BTO02_19325.
  2-Polyprenyl-6-methoxyphenol + Oxygen <=> 2-Polyprenyl-6-methoxy-1,4-benzoquinone + H2O (R08773, EC 1.14.13.-). Catalysed by 2-octaprenyl-6-methoxyphenol hydroxylase: BTO02_17700.
  2-Polyprenyl-6-methoxy-1,4-benzoquinone + S-Adenosyl-L-methionine <=> 2-Polyprenyl-3-methyl-6-methoxy-1,4-benzoquinone + S-Adenosyl-L-homocysteine (R08774). Catalysed by demethylmenaquinone methyltransferase / 2-methoxy-6-polyprenyl-1,4-benzoquinol methylase: BTO02_02980.

Modules complete in this genome:
  Ubiquinone biosynthesis, prokaryotes, chorismate (+ polyprenyl-PP) => ubiquinol (M00117)
